GMP biosynthesis in Chelatococcus composti

Class: Purine metabolism. Proteins placed by automatic annotation (unreviewed entries).

Sub-pathway: GMP from XMP (L-Gln route)
Step 1 of 1: GMP synthase (glutamine-hydrolyzing) (EC 6.3.5.2). Genes: guaA (HNQ73_001770, A0A841K7T5)
  XMP + L-glutamine + ATP + H2O = GMP + L-glutamate + AMP + diphosphate + 2 H(+) [RHEA:11680]
